Isoprenoid biosynthesis in Petrimonas mucosa ING2-E5A

Genome GCF_900095795.1 (Bacteroidota); 9 of 18 orthologous groups present.

- GpsA, Glycerol-3-phosphate dehydrogenase (COG0240; EC 1.1.1.94): ING2E5A_RS04035 (WP_071136303.1, 332 aa)
  (1) sn-glycerol 3-phosphate + NAD(+) = dihydroxyacetone phosphate + NADH + H(+). (2) sn-glycerol 3-phosphate + NADP(+) = dihydroxyacetone phosphate + NADPH + H(+)
- Idi, Isopentenyldiphosphate isomerase (COG1443; EC 5.3.3.2): ING2E5A_RS05145 (WP_071136487.1, 366 aa)
  isopentenyl diphosphate = dimethylallyl diphosphate
- Dxr, 1-deoxy-D-xylulose 5-phosphate reductoisomerase (COG0743; EC 1.1.1.267): ING2E5A_RS06320 (WP_071136688.1, 392 aa)
  2-C-methyl-D-erythritol 4-phosphate + NADP(+) = 1-deoxy-D-xylulose 5-phosphate + NADPH + H(+)
- IspA, Geranylgeranyl pyrophosphate synthase (COG0142; EC 2.5.1.10): ING2E5A_RS01240 (WP_071135845.1, 324 aa), ING2E5A_RS14175 (WP_071137967.1, 325 aa)
  isopentenyl diphosphate + (2E)-geranyl diphosphate = (2E,6E)-farnesyl diphosphate + diphosphate
- IspD, 2-C-methyl-D-erythritol 4-phosphate cytidylyltransferase (COG1211; EC 2.7.7.60): ING2E5A_RS00635 (WP_071135745.1, 229 aa)
  2-C-methyl-D-erythritol 4-phosphate + CTP + H(+) = 4-CDP-2-C-methyl-D-erythritol + diphosphate
- IspE, 4-diphosphocytidyl-2-C-methyl-D-erythritol 2-phosphate synthase (COG1947; EC 2.7.1.148): ING2E5A_RS11130 (WP_071137454.1, 270 aa)
  4-CDP-2-C-methyl-D-erythritol + ATP = 4-CDP-2-C-methyl-D-erythritol 2-phosphate + ADP + H(+)
- IspF, 2-C-methyl-D-erythritol 2,4-cyclodiphosphate synthase (COG0245; EC 4.6.1.12): ING2E5A_RS02285 (WP_071136015.1, 160 aa)
  4-CDP-2-C-methyl-D-erythritol 2-phosphate = 2-C-methyl-D-erythritol 2,4-cyclic diphosphate + CMP
- IspG, 4-hydroxy-3-methylbut-2-enyl diphosphate synthase IspG/GcpE (COG0821; EC 1.17.7.1;EC 1.17.7.3): ING2E5A_RS01525 (WP_071135889.1, 617 aa)
  (2E)-4-hydroxy-3-methylbut-2-enyl diphosphate + 2 oxidized [2Fe-2S]-[ferredoxin] + H2O = 2-C-methyl-D-erythritol 2,4-cyclic diphosphate + 2 reduced [2Fe-2S]-[ferredoxin] + H(+); (2E)-4-hydroxy-3-methylbut-2-enyl diphosphate + oxidized [flavodoxin] + H2O + 2 H(+) = 2-C-methyl-D-erythritol 2,4-cyclic diphosphate + reduced [flavodoxin]
- IspH, 4-Hydroxy-3-methylbut-2-enyl diphosphate reductase IspH (COG0761; EC 1.17.7.4): ING2E5A_RS04990 (WP_071136456.1, 297 aa)
  (1) isopentenyl diphosphate + 2 oxidized [2Fe-2S]-[ferredoxin] + H2O = (2E)-4-hydroxy-3-methylbut-2-enyl diphosphate + 2 reduced [2Fe-2S]-[ferredoxin] + 2 H(+). (2) dimethylallyl diphosphate + 2 oxidized [2Fe-2S]-[ferredoxin] + H2O = (2E)-4-hydroxy-3-methylbut-2-enyl diphosphate + 2 reduced [2Fe-2S]-[ferredoxin] + 2 H(+)
Not found in this genome: GlpA (COG0578), DAK1 (COG2376), GldA (COG0371), PksG (COG3425), HMG1 (COG1257), ERG12 (COG1577), ERG8 (COG3890), MVD1 (COG3407), LldD (COG1304)
